One subsystem of EMBL GEMs Lactobacillus zymae ACA DC 3411, a genome-scale metabolic model of Lactobacillus zymae ACA DC 3411: 4 reactions and 3 genes.
The model file names no subsystems; reactions are grouped by the subsystem or pathway that their identifiers have in BiGG, VMH, KEGG or MetaCyc, so a group may be only a fragment of its pathway.

reaction | equation | compartment | EC | gene rule | PMID
DCMP deaminase | DCMP + H+ + H2O ⇌ DUMP + Ammonium | cytosol | 3.5.4.12 | WP_087741877.1 | -
Pyrimidine-nucleoside phosphorylase (cytosine) | Cytosine + Alpha-D-Ribose 1-phosphate → Cytidine + Phosphate | cytosol | 2.4.2.2 | WP_087741753.1 | -
ITP:cytidine 5'-phosphotransferase | Cytidine + ITP → CMP + H+ + IDP | cytosol | 2.7.1.48 | WP_057734229.1 | -
Uridine kinase (ITP:Uridine) | ITP + Uridine → H+ + IDP + UMP | cytosol | 2.7.1.48 | WP_057734229.1 | -

Genes: WP_087741877.1, WP_057734229.1, WP_087741753.1

Subsystem: Pyrimidine metabolism